EMBL GEMs Roseobacter denitrificans OCh 114: genome-scale metabolic model of Roseobacter denitrificans OCh 114
Built automatically with CarveMe from the RefSeq genome (Machado et al. 2018, PMID 30192979).

The model has 1667 reactions, 1217 metabolites and 894 genes. Metabolites by compartment: cytosol 888, periplasm 182, extracellular space 147.
The model file names no subsystems; reactions are grouped by the subsystem or pathway that their identifiers have in BiGG, VMH, KEGG or MetaCyc, so a group may be only a fragment of its pathway.

Subsystems (reactions, genes):
- Exchange and demand reactions: 149, 0
- Cofactor and Prosthetic Group Biosynthesis: 127, 116
- Glycerophospholipid metabolism: 120, 17
- Cell Envelope Biosynthesis: 114, 47
- Transport, Inner Membrane: 110, 80
- Alternate Carbon Metabolism: 109, 96
- Nucleotide Salvage Pathway: 84, 55
- Transport: 71, 81
- Transport, Outer Membrane Porin: 71, 3
- Membrane Lipid Metabolism: 58, 32
- Arginine and proline metabolism: 40, 34
- Murein Recycling: 31, 23
- Inorganic Ion Transport and Metabolism: 31, 27
- Transport, extracellular: 23, 18
- Glycolysis / Gluconeogenesis: 21, 24
- Purine and Pyrimidine Biosynthesis: 20, 20
- Valine, leucine, and isoleucine metabolism: 19, 22
- Methionine Metabolism: 19, 15
- Reactions with no subsystem: 19, 13
- Tyrosine, Tryptophan, and Phenylalanine Metabolism: 19, 24
- Oxidative Phosphorylation: 19, 27
- Transport, Outer Membrane: 18, 5
- Lysine metabolism: 16, 11
- Histidine metabolism: 16, 18
- Lipopolysaccharide Biosynthesis / Recycling: 15, 9
- Cysteine Metabolism: 14, 20
- PHAs Metabolism: 14, 1
- Pyruvate metabolism: 12, 12
- Threonine and Lysine Metabolism: 12, 16
- Pentose phosphate pathway: 12, 12
- Folate Metabolism: 12, 14
- Murein Biosynthesis: 11, 8
- Amino acids and related molecules: 10, 7
- Citric Acid Cycle: 9, 10
- Carbohydrates and related molecules: 9, 5
- Aromatic Compounds Degradation, B Ketoadipate pathway: 8, 10
- Glycine and Serine Metabolism: 8, 11
- 4 hydroxyphenylacetate catabolism: 7, 6
- Tyrosine metabolism: 7, 6
- Nucleotides and nucleic acids: 7, 6
- Nitrogen metabolism: 6, 11
- Anaplerotic Reactions: 6, 7
- Aromatic Compound degradation: 5, 4
- Lipids: 5, 2
- Polyprenyl Metabolism: 5, 2
- Valine, leucine and isoleucine degradation: 5, 2
- Central Metabolism: 5, 9
- Glutamate metabolism: 5, 11
- NAD Metabolism: 5, 4
- Alanine and Aspartate Metabolism: 4, 10
- Methylglyoxal Metabolism: 4, 4
- Galactose metabolism: 4, 1
- Glycine, serine, alanine, and threonine metabolism: 4, 4
- Glycolysis: 3, 2
- Aromatic Acid Breakdown: 3, 4
- Fatty Acid Degradation: 3, 4
- Vitamins and Cofactor Biosynthesis: 3, 3
- Propanoate metabolism: 3, 2
- Lysine biosynthesis: 3, 2
- Nucleotide Metabolism: 3, 4
- TCA cycle: 3, 5
- Amino Acid Metabolism: 3, 3
- Glycerolipid metabolism: 3, 5
- Sulfur metabolism: 3, 2
- Butanoate metabolism: 3, 4
- Membrane bioenergetics: 3, 1
- Pyrimidine catabolism: 3, 3
- Fatty acid activation: 3, 4
- Fatty Acid Metabolism: 3, 0
- Phosphate and sulfur: 3, 1
- Nucleotides: 2, 2
- Glycine, serine and threonine metabolism: 2, 1
- Alternate Carbon and Nitrogen source, Amines and Polyamines Metabolism: 2, 2
- Glycerolipid Synthesis: 2, 1
- Other Amino Acid Metabolism: 2, 4
- Riboflavin metabolism: 2, 3
- Fructose and mannose metabolism: 2, 3
- Glyoxylate and dicarboxylate metabolism: 2, 4
- Glyoxylate Metabolism: 2, 4
- Glutathione metabolism: 2, 3
- Biomass and maintenance functions: 2, 2
- Gluconeogenesis: 2, 1
- Respiration: 2, 2
- Ubiquinone and other terpenoid-quinone biosynthesis: 1, 0
- Benzoate degradation: 1, 2
- Purine metabolism (De novo): 1, 2
- Stickland Reaction: 1, 1
- Redox Metabolism: 1, 2
- Other function: 1, 1
- Methane metabolism: 1, 3
- Wood Ljungadhl Pathway: 1, 1
- Putative Transporters: 1, 0
- One carbon pool by folate: 1, 2
- Membrane Metabolism: 1, 0
- Purine metabolism: 1, 1
- Terpenoid backbone biosynthesis: 1, 1
- Citrate cycle (TCA cycle): 1, 1
- Channel-type facilitator: 1, 5
- Starch and sucrose metabolism: 1, 1
- Inositol phosphate metabolism: 1, 2
- 1 2 Propanediol Catabolism: 1, 1
- Inositol Metabolism: 1, 1
- Energy Metabolism: 1, 1
- Other: 1, 0
- Vitamin B6 metabolism: 1, 1
- Pyridoxine Metabolism: 1, 1
- Raffinose Metabolism: 1, 1
- Alternate Carbon source: 1, 1
- PEP-dependent transporter: 1, 0
- Secondary transporters: 1, 0
- Alanine, aspartate and glutamate metabolism: 1, 2
- Oxidoreduction of electron transfer metabolites: 1, 1
- SUCC transport: 1, 1
- Cofactor and Prosthetic Group Metabolism: 1, 3
- ATP-driven transport: 1, 9
- Thiamine metabolism: 1, 1
- Tryptophan metabolism: 1, 6
- UREA CYCLE: 1, 3
- Transport, ABC system: 1, 5

Biomass reaction Biomass reaction: 0.000215957 10-Formyltetrahydrofolate + 0.497466 L-Alanine + 0.000215957 S-Adenosyl-L-methionine + 0.286451 L-Arginine + 0.233442 L-Asparagine + 0.233442 L-Aspartate + 52.4155 ATP + 0.00504062 Calcium + 0.00504062 Chloride + 0.000557809 Coenzyme A + 9.68419e-05 Co2+ + 0.129292 CTP + 0.000686609 Cu2+ + 0.0886878 L-Cysteine + 0.0253397 DATP + 0.0261638 DCTP + 0.0261638 DGTP + 0.0253397 DTTP + 0.000215957 Flavin adenine dinucleotide oxidized + 0.00650293 Fe2+ + 0.00756142 Fe3+ + 0.254849 L-Glutamine + 0.254849 L-Glutamate + 0.59329 Glycine + 0.208303 GTP + 47.0666 H2O + 0.0917461 L-Histidine + 0.281354 L-Isoleucine + 0.189029 Potassium + 0.436303 L-Leucine + 0.332324 L-Lysine + 0.148832 L-Methionine + 0.00840103 Magnesium + 0.000215957 5,10-Methylenetetrahydrofolate + 0.000669178 Mn2+ + 9.68419e-05 Menaquinol 8 + 0.00177318 Nicotinamide adenine dinucleotide + 0.000432883 Nicotinamide adenine dinucleotide phosphate + 0.179414 L-Phenylalanine + 0.214074 L-Proline + 0.000215957 Pyridoxal 5'-phosphate + 0.000215957 Riboflavin + 0.208977 L-Serine + 0.004201 Sulfate + 0.000215957 5,6,7,8-Tetrahydrofolate + 0.000215957 Thiamine diphosphate + 0.245675 L-Threonine + 0.0550478 L-Tryptophan + 0.133541 L-Tyrosine + 0.0968419 Undecaprenyl-diphospho-N-acetylmuramoyl-(N-acetylglucosamine)-L-ala-D-glu-meso-2,6-diaminopimeloyl-D-ala-D-ala + 0.139553 UTP + 0.409798 L-Valine + 0.000330231 Zinc => 52.2462 ADP + 52.2462 H+ + 52.242 Phosphate + 0.749462 Diphosphate